Glycine cleavage in Terricaulis silvestris 0127 4

Genome GCF_009792355.1 (Alphaproteobacteria); 5 of 5 orthologous groups present.

- GcvP1, Glycine cleavage system protein P (pyridoxal-binding), N-terminal domain (COG0403; EC 1.4.4.2): DSM104635_RS13085 (WP_158766628.1, 447 aa)
- GcvP2, Glycine cleavage system protein P (pyridoxal-binding), C-terminal domain (COG1003; EC 1.4.4.2): DSM104635_RS13075 (WP_158766626.1, 506 aa)
- GcvT, Glycine cleavage system protein T (aminomethyltransferase) (COG0404; EC 2.1.2.10): DSM104635_RS13095 (WP_158766630.1, 383 aa)
- GcvH, Glycine cleavage system protein H (lipoate-binding) (COG0509): DSM104635_RS13090 (WP_158766629.1, 124 aa)
- Lpd, Dihydrolipoyl dehydrogenase (COG1249; EC 1.8.1.4): DSM104635_RS02875 (WP_158764755.1, 663 aa), DSM104635_RS04975 (WP_158765143.1, 489 aa), DSM104635_RS09895 (WP_158766042.1, 469 aa), DSM104635_RS12605 (WP_158766540.1, 461 aa), DSM104635_RS18715 (WP_158767692.1, 466 aa)
